Organism: Petunia axillaris
Source: MapMan bin assignment (PLAZA 5.0)

Genes assigned to this bin (1):
- Peaxi162Scf00265g00210

MapMan bin: RNA biosynthesis > organelle machinery > RNA polymerase activities > plastid-encoded RNA polymerase (PEP) complex > regulatory co-factor components > component TAC16
Identifier: 15.6.1.2.3.6
Parent bin: RNA biosynthesis > organelle machinery > RNA polymerase activities > plastid-encoded RNA polymerase (PEP) complex > regulatory co-factor components
